Organism: Spiroplasma litorale. Proteins placed by automatic annotation (unreviewed entries).

Sub-pathway: GMP from XMP (L-Gln route)
Step 1 of 1: GMP synthase (glutamine-hydrolyzing) (EC 6.3.5.2). Genes: guaA (SLITO_v1c00990, A0A0K1W108)
  XMP + L-glutamine + ATP + H2O = GMP + L-glutamate + AMP + diphosphate + 2 H(+) [RHEA:11680]

Pathway: GMP biosynthesis (purine metabolism) in Spiroplasma litorale.
